Organism: Kaistella treverensis. Proteins placed by automatic annotation (unreviewed entries).

Sub-pathway: L-tryptophan from chorismate
Step 2 of 5: anthranilate phosphoribosyltransferase (EC 2.4.2.18). Genes: trpD (SAMN05421638_0339, A0A1I3JS70)
  N-(5-phospho-beta-D-ribosyl)anthranilate + diphosphate = 5-phospho-alpha-D-ribose 1-diphosphate + anthranilate [RHEA:11768]
Step 3 of 5: phosphoribosylanthranilate isomerase (EC 5.3.1.24). Genes: trpF (SAMN05421638_0342, A0A1I3JRG9)
  N-(5-phospho-beta-D-ribosyl)anthranilate = 1-(2-carboxyphenylamino)-1-deoxy-D-ribulose 5-phosphate [RHEA:21540]
Step 4 of 5: indole-3-glycerol-phosphate synthase (EC 4.1.1.48). Genes: trpC (SAMN05421638_0341, A0A1I3JRH6)
  1-(2-carboxyphenylamino)-1-deoxy-D-ribulose 5-phosphate + H(+) = (1S,2R)-1-C-(indol-3-yl)glycerol 3-phosphate + CO2 + H2O [RHEA:23476]
Step 5 of 5: tryptophan synthase (EC 4.2.1.20). Genes: trpA (SAMN05421638_0344, A0A1I3JRL2), trpB (SAMN05421638_0343, A0A1I3JS77)
  (1S,2R)-1-C-(indol-3-yl)glycerol 3-phosphate + L-serine = D-glyceraldehyde 3-phosphate + L-tryptophan + H2O [RHEA:10532]

Pathway: L-tryptophan biosynthesis (amino-acid biosynthesis) in Kaistella treverensis.
